Photosynthesis > photophosphorylation > photosystem II > assembly > thylakoid biogenesis factor (CPSFL1)
Marchantia polymorpha, MapMan bin assignment (PLAZA 5.0)

Identifier: 1.1.1.3.25
Parent bin: Photosynthesis > photophosphorylation > photosystem II > assembly

Genes assigned to this bin (1):
- Mapoly0098s0038
